Solute transport > carrier-mediated transport > DMT superfamily > solute transporter (TPPT)
Musa acuminata, MapMan bin assignment (PLAZA 5.0)

Identifier: 24.2.1.7
Parent bin: Solute transport > carrier-mediated transport > DMT superfamily

Genes assigned to this bin (8):
Ma01_g20230, Ma03_g20690, Ma03_g22440, Ma05_g27930, Ma06_g04560, Ma06_g20640, Ma08_g08790, Ma11_g24200
